A KEGG organism pathway
Organism: Bradysia coprophila (Eukaryotes > Animals > Insects > Diptera)
The steps and any description are KEGG's general ones. This genome's genes are matched to them by orthology.

Reactions
2-Oxo-3-hydroxy-4-phosphobutanoate <=> O-Phospho-4-hydroxy-L-threonine. O-Phospho-4-hydroxy-L-threonine + 2-Oxoglutarate <=> 2-Oxo-3-hydroxy-4-phosphobutanoate + L-Glutamate (R05085, EC 2.6.1.52). Catalysed by phosphoserine aminotransferase: 119070439.
Pyridoxine phosphate => Pyridoxal phosphate. Pyridoxine phosphate + Oxygen <=> Hydrogen peroxide + Pyridoxal phosphate (R00278, EC 1.4.3.5). Catalysed by pyridoxamine 5'-phosphate oxidase: 119076503.
D-Ribose 5-phosphate + D-Glyceraldehyde 3-phosphate + L-Glutamine => Pyridoxal phosphate. D-Ribose 5-phosphate + D-Glyceraldehyde 3-phosphate + L-Glutamine <=> Pyridoxal phosphate + L-Glutamate + 3 H2O + Orthophosphate (R10089, EC 4.3.3.6). Catalysed by pyridoxal 5'-phosphate synthase pdxS subunit: 119076308; pyridoxal 5'-phosphate synthase pdxT subunit: 119076309.
O-Phospho-4-hydroxy-L-threonine => 4-Hydroxy-L-threonine. O-Phospho-4-hydroxy-L-threonine + H2O <=> 4-Hydroxy-L-threonine + Orthophosphate (R05086, EC 4.2.3.1). Catalysed by threonine synthase: 119080473.
Pyridoxal => Pyridoxal phosphate. ATP + Pyridoxal <=> ADP + Pyridoxal phosphate (R00174, EC 2.7.1.35). Catalysed by pyridoxine kinase: Pdxk (119076586).
Pyridoxal phosphate => Pyridoxal. Pyridoxal phosphate + H2O <=> Pyridoxal + Orthophosphate (R00173, EC 3.1.3.74). Catalysed by pyridoxal phosphate phosphatase PHOSPHO2: 119068614.
Pyridoxine <=> Pyridoxal. Pyridoxine + Oxygen <=> Pyridoxal + Hydrogen peroxide (R01711, EC 1.4.3.5). Catalysed by pyridoxamine 5'-phosphate oxidase: 119076503.
Pyridoxine => Pyridoxine phosphate. ATP + Pyridoxine <=> ADP + Pyridoxine phosphate (R01909, EC 2.7.1.35). Catalysed by pyridoxine kinase: Pdxk.
Pyridoxine phosphate => Pyridoxine. Pyridoxine + Orthophosphate <=> Pyridoxine phosphate + H2O (R01911, EC 3.1.3.74). Catalysed by pyridoxal phosphate phosphatase PHOSPHO2: 119068614.
Pyridoxamine phosphate => Pyridoxal phosphate. Pyridoxamine phosphate + H2O + Oxygen <=> Pyridoxal phosphate + Ammonia + Hydrogen peroxide (R00277, EC 1.4.3.5). Catalysed by pyridoxamine 5'-phosphate oxidase: 119076503.
Pyridoxamine <=> Pyridoxal. Pyridoxamine + H2O + Oxygen <=> Pyridoxal + Ammonia + Hydrogen peroxide (R01710, EC 1.4.3.5). Catalysed by pyridoxamine 5'-phosphate oxidase: 119076503.
Pyridoxamine => Pyridoxamine phosphate. ATP + Pyridoxamine <=> ADP + Pyridoxamine phosphate (R02493, EC 2.7.1.35). Catalysed by pyridoxine kinase: Pdxk.
Pyridoxamine phosphate => Pyridoxamine. Pyridoxamine + Orthophosphate <=> Pyridoxamine phosphate + H2O (R02494, EC 3.1.3.74). Catalysed by pyridoxal phosphate phosphatase PHOSPHO2: 119068614.

Name of this pathway: Vitamin B6 metabolism - Bradysia coprophila
KEGG pathway bcoo00750
Class: Metabolism > Metabolism of cofactors and vitamins

Modules complete in this genome
Pyridoxal phosphate biosynthesis, R5P + glyceraldehyde-3P + glutamine => pyridoxal-P (M00916)
